Phospholipid metabolism in Methylovorus glucosotrophus SIP3-4

Class: Lipid metabolism. Proteins placed by automatic annotation (unreviewed entries).

Member: acyl phosphate:glycerol-3-phosphate acyltransferase (EC 2.3.1.275). Genes: plsY (Msip34_2385, C6XA81)
  an acyl phosphate + sn-glycerol 3-phosphate = a 1-acyl-sn-glycero-3-phosphate + phosphate [RHEA:34075]
Member: phosphate acyltransferase (EC 2.3.1.274). Genes: plsX (Msip34_1389, C6XDK9)
  a fatty acyl-[ACP] + phosphate = an acyl phosphate + holo-[ACP] [RHEA:42292]
